D-gluconate degradation in Aspergillus sclerotiicarbonarius CBS 121057

Class: Carbohydrate acid metabolism. Proteins placed by automatic annotation (unreviewed entries).

Member: gluconokinase (EC 2.7.1.12). Genes: BO78DRAFT_372406 (A0A319E429), BO78DRAFT_301675 (A0A319ESR0)
  D-gluconate + ATP = 6-phospho-D-gluconate + ADP + H(+) [RHEA:19433]
